Arginine and proline metabolism - Aliisedimentitalea scapharcae
KEGG pathway asca00330
Organism: Aliisedimentitalea scapharcae (Prokaryotes > Bacteria > Alphaproteobacteria > Aliisedimentitalea)
The steps and any description are KEGG's general ones. This genome's genes are matched to them by orthology.
Class: Metabolism > Amino acid metabolism

## Proline biosynthesis, glutamate => proline (module M00015, complete in this genome)
(1) L-Glutamate => L-Glutamyl 5-phosphate. ATP + L-Glutamate <=> ADP + L-Glutamyl 5-phosphate (R00239, EC 2.7.2.11). Catalysed by glutamate 5-kinase: proB (QEZ52_11610).
(2) L-Glutamyl 5-phosphate => L-Glutamate 5-semialdehyde. L-Glutamate 5-semialdehyde + Orthophosphate + NADP+ <=> L-Glutamyl 5-phosphate + NADPH + H+ (R03313, EC 1.2.1.41). Catalysed by glutamate-5-semialdehyde dehydrogenase: QEZ52_11605.
(3) L-Glutamate 5-semialdehyde <=> (S)-1-Pyrroline-5-carboxylate. L-Glutamate 5-semialdehyde <=> (S)-1-Pyrroline-5-carboxylate + H2O (R03314). Non-enzymatic.
(4) (S)-1-Pyrroline-5-carboxylate <=> L-Proline. L-Proline + NADP+ <=> (S)-1-Pyrroline-5-carboxylate + NADPH + H+ (R01251, EC 1.5.1.2). Catalysed by pyrroline-5-carboxylate reductase: proC (QEZ52_08395), QEZ52_16935.

## Polyamine biosynthesis, arginine => ornithine => putrescine (module M00134, complete in this genome)
(1) L-Arginine => L-Ornithine. L-Arginine + H2O <=> L-Ornithine + Urea (R00551, EC 3.5.3.1). Catalysed by arginase: rocF (QEZ52_10285).
(2) L-Ornithine => Putrescine. L-Ornithine <=> Putrescine + CO2 (R00670, EC 4.1.1.17). Catalysed by ornithine decarboxylase: QEZ52_05305.

## Proline degradation, proline => glutamate (module M00970, complete in this genome)
(1) L-Proline => (S)-1-Pyrroline-5-carboxylate. L-Proline + Quinone <=> (S)-1-Pyrroline-5-carboxylate + Hydroquinone (R01253, EC 1.5.5.2). Catalysed by RHH-type transcriptional regulator, proline utilization regulon repressor / proline dehydrogenase / delta 1-pyrroline-5-carboxylate dehydrogenase: putA (QEZ52_13480).
(2) (S)-1-Pyrroline-5-carboxylate <=> L-Glutamate 5-semialdehyde. L-Glutamate 5-semialdehyde <=> (S)-1-Pyrroline-5-carboxylate + H2O (R03314). Non-enzymatic.
(3) L-Glutamate 5-semialdehyde => L-Glutamate. L-Glutamate 5-semialdehyde + NADP+ + H2O <=> L-Glutamate + NADPH + H+ (R13148, EC 1.2.1.88). Catalysed by RHH-type transcriptional regulator, proline utilization regulon repressor / proline dehydrogenase / delta 1-pyrroline-5-carboxylate dehydrogenase: putA.

## Polyamine biosynthesis, arginine => agmatine => putrescine => spermidine (module M00133, partly present)
(1) L-Arginine => Agmatine. Reaction R00566. No gene is listed for this step.
(2) Agmatine => Putrescine. Agmatine + H2O <=> Putrescine + Urea (R01157, EC 3.5.3.11). Catalysed by agmatinase: speB (QEZ52_10680), speB (QEZ52_21125).
(3) New starting compound: S-Adenosyl-L-methionine => S-Adenosylmethioninamine. S-Adenosyl-L-methionine + H+ <=> S-Adenosylmethioninamine + CO2 (R00178, EC 4.1.1.50). Catalysed by S-adenosylmethionine decarboxylase: speD (QEZ52_11425).
(4) S-Adenosylmethioninamine + Putrescine => Spermidine. S-Adenosylmethioninamine + Putrescine <=> 5'-Methylthioadenosine + Spermidine (R01920, EC 2.5.1.16). Catalysed by spermidine synthase: speE (QEZ52_11420).

## GABA biosynthesis, prokaryotes, putrescine => GABA (module M00136, partly present)
(1) Putrescine => gamma-L-Glutamylputrescine. Reaction R07414. No gene is listed for this step.
(2) gamma-L-Glutamylputrescine => gamma-Glutamyl-gamma-aminobutyraldehyde. gamma-L-Glutamylputrescine + H2O + Oxygen <=> gamma-Glutamyl-gamma-aminobutyraldehyde + Ammonia + Hydrogen peroxide (R07415, EC 1.4.3.-). Catalysed by gamma-glutamylputrescine oxidase: QEZ52_21370.
(3) gamma-Glutamyl-gamma-aminobutyraldehyde => 4-(L-gamma-Glutamylamino)butanoate. gamma-Glutamyl-gamma-aminobutyraldehyde + NAD+ + H2O <=> 4-(L-gamma-Glutamylamino)butanoate + NADH + H+ (R07417, EC 1.2.1.99). Catalysed by 4-(gamma-glutamylamino)butanal dehydrogenase: QEZ52_01050, QEZ52_02550, QEZ52_21460. Alternatively: gamma-Glutamyl-gamma-aminobutyraldehyde + NADP+ + H2O <=> 4-(L-gamma-Glutamylamino)butanoate + NADPH + H+ (R07418, EC 1.2.1.99). Catalysed by 4-(gamma-glutamylamino)butanal dehydrogenase: QEZ52_01050, QEZ52_02550, QEZ52_21460.
(4) 4-(L-gamma-Glutamylamino)butanoate => 4-Aminobutanoate. Reaction R07419. No gene is listed for this step.

## Further reactions
N4-Acetylaminobutanal => 4-Acetamidobutanoate. N4-Acetylaminobutanal + NAD+ + H2O <=> 4-Acetamidobutanoate + NADH + H+ (R05050, EC 1.2.1.3). Catalysed by aldehyde dehydrogenase (NAD+): QEZ52_02045, QEZ52_16215, QEZ52_19670, QEZ52_20495.
L-Arginine <=> Guanidinoacetate. L-Arginine + Glycine <=> L-Ornithine + Guanidinoacetate (R00565, EC 2.1.4.1). Catalysed by glycine amidinotransferase: QEZ52_18240.
(S)-1-Pyrroline-5-carboxylate <=> L-Proline. L-Proline + NAD+ <=> (S)-1-Pyrroline-5-carboxylate + NADH + H+ (R01248, EC 1.5.1.2). Catalysed by pyrroline-5-carboxylate reductase: proC, QEZ52_16935.
4-Guanidinobutanamide => 4-Guanidinobutanoate. 4-Guanidinobutanamide + H2O <=> 4-Guanidinobutanoate + Ammonia (R03180, EC 3.5.1.4). Catalysed by amidase: QEZ52_03895, QEZ52_11720, QEZ52_13795, QEZ52_15540, QEZ52_17560, QEZ52_19700, QEZ52_21020.
4-Guanidinobutanoate <=> 4-Aminobutanoate. 4-Guanidinobutanoate + H2O <=> 4-Aminobutanoate + Urea (R01990, EC 3.5.3.7). Catalysed by guanidinobutyrase: speB (QEZ52_10685).
4-Aminobutanoate => 4-Guanidinobutanoate. L-Arginine + 4-Aminobutanoate <=> L-Ornithine + 4-Guanidinobutanoate (R01989, EC 2.1.4.1). Catalysed by glycine amidinotransferase: QEZ52_18240.
Octopine => L-Arginine. Octopine + H2O + Acceptor <=> L-Arginine + Pyruvate + Reduced acceptor (R12707). Catalysed by octopine oxidase subunit A: QEZ52_17000.
L-Arginine => 5-Guanidino-2-oxopentanoate. L-Arginine + Pyruvate <=> 5-Guanidino-2-oxopentanoate + L-Alanine (R08197, EC 2.6.1.84). Catalysed by arginine:pyruvate transaminase: QEZ52_16160.
5-Guanidino-2-oxopentanoate => 4-Guanidinobutanal. 5-Guanidino-2-oxopentanoate <=> 4-Guanidinobutanal + CO2 (R03178, EC 4.1.1.75). Catalysed by 5-guanidino-2-oxopentanoate decarboxylase: QEZ52_05455, QEZ52_07675.
4-Aminobutyraldehyde => 4-Aminobutanoate. 4-Aminobutyraldehyde + NADP+ + H2O <=> 4-Aminobutanoate + NADPH + H+ (R01986, EC 1.2.1.3). Catalysed by aldehyde dehydrogenase (NAD+): QEZ52_02045, QEZ52_16215, QEZ52_19670, QEZ52_20495.
4-Aminobutyraldehyde => 4-Aminobutanoate. 4-Aminobutyraldehyde + NAD+ + H2O <=> 4-Aminobutanoate + NADH + H+ (R02549, EC 1.2.1.3). Catalysed by aldehyde dehydrogenase (NAD+): QEZ52_02045, QEZ52_16215, QEZ52_19670, QEZ52_20495.
Putrescine => 4-Aminobutyraldehyde. Putrescine + Pyruvate <=> 4-Aminobutyraldehyde + L-Alanine (R08714, EC 2.6.1.113). Catalysed by putrescine---pyruvate transaminase: QEZ52_00655.
Creatine => Urea + Sarcosine. Creatine + H2O <=> Sarcosine + Urea (R01566, EC 3.5.3.3). Catalysed by creatinase: QEZ52_18245.
Creatinine <=> Creatine. Creatinine + H2O <=> Creatine (R01884, EC 3.5.2.10). Catalysed by creatinine amidohydrolase: QEZ52_17375.
N-Methylhydantoin <=> N-Carbamoylsarcosine. ATP + N-Methylhydantoin + 2 H2O <=> ADP + Orthophosphate + N-Carbamoylsarcosine (R03187, EC 3.5.2.14). Catalysed by N-methylhydantoinase A: QEZ52_07220, QEZ52_08920; N-methylhydantoinase B: QEZ52_07225, QEZ52_08915.
L-Glutamate 5-semialdehyde => L-Glutamate. L-Glutamate 5-semialdehyde + NAD+ + H2O <=> L-Glutamate + NADH + H+ (R00245, EC 1.2.1.88). Catalysed by RHH-type transcriptional regulator, proline utilization regulon repressor / proline dehydrogenase / delta 1-pyrroline-5-carboxylate dehydrogenase: putA.
(S)-1-Pyrroline-5-carboxylate => L-Glutamate. (S)-1-Pyrroline-5-carboxylate + NAD+ + 2 H2O <=> L-Glutamate + NADH + H+ (R00707, EC 1.2.1.88). Catalysed by RHH-type transcriptional regulator, proline utilization regulon repressor / proline dehydrogenase / delta 1-pyrroline-5-carboxylate dehydrogenase: putA.
L-1-Pyrroline-3-hydroxy-5-carboxylate => Hydroxyproline. Hydroxyproline + NAD+ <=> L-1-Pyrroline-3-hydroxy-5-carboxylate + NADH + H+ (R03291, EC 1.5.1.2). Catalysed by pyrroline-5-carboxylate reductase: proC, QEZ52_16935.
L-1-Pyrroline-3-hydroxy-5-carboxylate => Hydroxyproline. Hydroxyproline + NADP+ <=> L-1-Pyrroline-3-hydroxy-5-carboxylate + NADPH + H+ (R03293, EC 1.5.1.2). Catalysed by pyrroline-5-carboxylate reductase: proC, QEZ52_16935.
L-4-Hydroxyglutamate semialdehyde => L-erythro-4-Hydroxyglutamate. L-erythro-4-Hydroxyglutamate + NADH + H+ <=> L-4-Hydroxyglutamate semialdehyde + NAD+ + H2O (R05051, EC 1.2.1.88). Catalysed by RHH-type transcriptional regulator, proline utilization regulon repressor / proline dehydrogenase / delta 1-pyrroline-5-carboxylate dehydrogenase: putA.
L-erythro-4-Hydroxyglutamate => (4R)-4-Hydroxy-2-oxoglutarate. L-erythro-4-Hydroxyglutamate + 2-Oxoglutarate <=> (4R)-4-Hydroxy-2-oxoglutarate + L-Glutamate (R05052, EC 2.6.1.1). Catalysed by aspartate aminotransferase: QEZ52_15790, QEZ52_19740; aspartate aminotransferase: QEZ52_18135.
L-erythro-4-Hydroxyglutamate => (4R)-4-Hydroxy-2-oxoglutarate. D-Aspartate + (4R)-4-Hydroxy-2-oxoglutarate <=> Oxaloacetate + L-erythro-4-Hydroxyglutamate (R05053, EC 2.6.1.21). Catalysed by D-alanine transaminase: QEZ52_04670.
L-1-Pyrroline-3-hydroxy-5-carboxylate => L-erythro-4-Hydroxyglutamate. L-1-Pyrroline-3-hydroxy-5-carboxylate + NAD+ + 2 H2O <=> L-erythro-4-Hydroxyglutamate + NADH + H+ (R04444, EC 1.2.1.88). Catalysed by RHH-type transcriptional regulator, proline utilization regulon repressor / proline dehydrogenase / delta 1-pyrroline-5-carboxylate dehydrogenase: putA.
L-1-Pyrroline-3-hydroxy-5-carboxylate => L-erythro-4-Hydroxyglutamate. L-1-Pyrroline-3-hydroxy-5-carboxylate + NADP+ + 2 H2O <=> L-erythro-4-Hydroxyglutamate + NADPH + H+ (R04445, EC 1.2.1.88). Catalysed by RHH-type transcriptional regulator, proline utilization regulon repressor / proline dehydrogenase / delta 1-pyrroline-5-carboxylate dehydrogenase: putA.
L-Proline <=> D-Proline (R01255, EC 5.1.1.4). Catalysed by proline racemase: QEZ52_13220.
L-Ornithine <=> L-Proline. L-Ornithine <=> L-Proline + Ammonia (R00671, EC 4.3.1.12). Catalysed by ornithine cyclodeaminase: QEZ52_10275.
Peptide => L-Proline. Peptide + H2O <=> L-Proline + Peptide (R00135, EC 3.4.11.5). Catalysed by proline iminopeptidase: pip (QEZ52_01530).
cis-3-Hydroxy-L-proline => 1-Pyrroline-2-carboxylate. cis-3-Hydroxy-L-proline <=> 1-Pyrroline-2-carboxylate + H2O (R11625, EC 4.2.1.171). Catalysed by cis-L-3-hydroxyproline dehydratase: QEZ52_11040, QEZ52_16335, QEZ52_16340.

## Modules complete in this genome
Polyamine biosynthesis, arginine => ornithine => putrescine (M00134)
Proline biosynthesis, glutamate => proline (M00015)
Proline degradation, proline => glutamate (M00970)
